RNA polymerase - Gottschalkia acidurici
KEGG pathway cad03020
Organism: Gottschalkia acidurici (Prokaryotes > Bacteria > other Bacillota > Gottschalkia)
The steps and any description are KEGG's general ones. This genome's genes are matched to them by orthology.
Class: Genetic Information Processing > Transcription

Genes:
* rpoA (Curi_c22350): DNA-directed RNA polymerase, subunit alpha [K03040; EC 2.7.7.6]
* rpoB (Curi_c22710): DNA-directed RNA polymerase subunit beta [K03043; EC 2.7.7.6]
* rpoC (Curi_c22700): DNA-directed RNA polymerase subunit beta' [K03046; EC 2.7.7.6]
* rpoZ (Curi_c16880): DNA-directed RNA polymerase subunit omega [K03060; EC 2.7.7.6]
